Glycosaminoglycan biosynthesis - chondroitin sulfate / dermatan sulfate - Apteryx rowi (Okarito brown kiwi)
KEGG pathway arow00532
Organism: Apteryx rowi (Okarito brown kiwi) (Eukaryotes > Animals > Birds > Palaeognathae)
Genes are placed on KEGG's reference pathway by orthology. The organism may not use every step.
Class: Metabolism > Glycan biosynthesis and metabolism

## Glycosaminoglycan biosynthesis, chondroitin sulfate backbone (module M00058, complete in this genome)
1) (Gal)2 (GlcA)1 (Xyl)1 (Ser)1 => (Gal)2 (GalNAc)1 (GlcA)1 (Xyl)1 (Ser)1. UDP-N-acetyl-D-galactosamine + G00157 <=> UDP + G00158 (R05929, EC 2.4.1.174). Catalysed by chondroitin sulfate N-acetylgalactosaminyltransferase 1/2: CSGALNACT1 (112972176), CSGALNACT2 (112973043).
2) (Gal)2 (GalNAc)1 (GlcA)1 (Xyl)1 (Ser)1 => (Gal)2 (GalNAc)1 (GlcA)2 (Xyl)1 (Ser)1. UDP-D-glucuronate + G00158 <=> UDP + G00159 (R05931, EC 2.4.1.226). Catalysed by chondroitin polymerizing factor: CHPF (112972051); chondroitin polymerizing factor 2: CHPF2 (112976168); chondroitin sulfate synthase: CHSY1 (112970401), CHSY3 (112961630).
3) (Gal)2 (GalNAc)1 (GlcA)2 (Xyl)1 (Ser)1 => (Gal)2 (GalNAc)2 (GlcA)2 (Xyl)1 (Ser)1. UDP-N-acetyl-D-galactosamine + G00159 <=> UDP + G00160 (R05932, EC 2.4.1.175). Catalysed by chondroitin polymerizing factor: CHPF; chondroitin sulfate synthase: CHSY1, CHSY3.

## Glycosaminoglycan biosynthesis, linkage tetrasaccharide (module M00057, partly present)
1) [Protein]-L-serine => (Xyl)1 (Ser)1. UDP-D-xylose + [Protein]-L-serine <=> UDP + G00154 (R05925, EC 2.4.2.26). Catalysed by protein xylosyltransferase: XYLT2 (112977808), XYLT1 (112974375).
2) (Xyl)1 (Ser)1 => (Gal)1 (Xyl)1 (Ser)1. UDP-D-galactose + G00154 <=> UDP + G00155 (R05926, EC 2.4.1.133). Catalysed by xylosylprotein 4-beta-galactosyltransferase: B4GALT7 (112964810).
3) (Gal)1 (Xyl)1 (Ser)1 => (Gal)2 (Xyl)1 (Ser)1. UDP-D-galactose + G00155 <=> UDP + G00156 (R05927, EC 2.4.1.134). Catalysed by galactosylxylosylprotein 3-beta-galactosyltransferase: B3GALT6 (112970105).
4) (Gal)2 (Xyl)1 (Ser)1 => (Gal)2 (GlcA)1 (Xyl)1 (Ser)1. Reaction R05928. No gene is listed for this step.

## Further reactions
  Chondroitin <=> Dermatan (R04104, EC 5.1.3.19). Catalysed by chondroitin-glucuronate 5-epimerase: DSE (112966157), DSEL (112973587).

## Other genes on the map
  CHST11 (112961532): carbohydrate sulfotransferase 11 isoform X1 [K01017; EC 2.8.2.5]
  CHST12 (112974374): carbohydrate sulfotransferase 12 [K04742; EC 2.8.2.5]
  CHST13 (112960617): carbohydrate sulfotransferase 13 [K07779; EC 2.8.2.5]
  CHST3 (112968623): carbohydrate sulfotransferase 3 [K01020; EC 2.8.2.17]
  CHST7 (112976976): carbohydrate sulfotransferase 7 [K04743; EC 2.8.2.17]
  CHST15 (112966021): carbohydrate sulfotransferase 15 [K08106; EC 2.8.2.33]
  UST (112974646): uronyl 2-sulfotransferase [K03193; EC 2.8.2.-]
  CHST14 (112969674): carbohydrate sulfotransferase 14 [K08105; EC 2.8.2.35]

## Modules complete in this genome
  Glycosaminoglycan biosynthesis, chondroitin sulfate backbone (M00058)
